EMBL GEMs Archangium gephyra DSM 2261: Glycerophospholipid metabolism
Organism: Archangium gephyra DSM 2261
155 reactions and 32 genes.
The model file names no subsystems; reactions are grouped by the subsystem or pathway that their identifiers have in BiGG, VMH, KEGG or MetaCyc, so a group may be only a fragment of its pathway.

- Dodecanoyl-ACP (n-C12:0ACP) + H+ + Phosphate -> Acyl carrier protein + Dodecanoly-phosphate (n-C12:0) in the cytosol. Acyl-(acyl carrier protein):phosphate acyltransferase (C12:0), encoded by WP_047856809.1.
- Dodecanoly-phosphate (n-C12:0) + Glycerol 3-phosphate -> 1-dodecanoyl-sn-glycerol 3-phosphate + H+ + Phosphate in the cytosol. Acyl-phosphate:glycerol-3-phosphate acyltransferase (C12:0), encoded by WP_047855903.1.
- 1-dodecanoyl-sn-glycerol 3-phosphate + Dodecanoyl-ACP (n-C12:0ACP) -> Acyl carrier protein + 1,2-didodecanoyl-sn-glycerol 3-phosphate in the cytosol. 1-tetradecanoyl-sn-glycerol 3-phosphate O-acyltransferase (n-C12:0) (EC 2.3.1.51), encoded by WP_047857275.1 or WP_047860865.1.
- CTP + H+ + 1,2-didodecanoyl-sn-glycerol 3-phosphate -> CDP-1,2-didodecanoylglycerol + Diphosphate in the cytosol. CDP-diacylglycerol synthetase (n-C12:0) (EC 2.7.7.41), encoded by WP_047859113.1.
- CDP-1,2-didodecanoylglycerol + Glycerol 3-phosphate -> CMP + H+ + Phosphatidylglycerophosphate (didodecanoyl, n-C12:0) in the cytosol. Phosphatidylglycerol synthase (n-C12:0) (EC 2.7.8.5), encoded by WP_047856971.1.
- CDP-1,2-didodecanoylglycerol + L-Serine -> CMP + H+ + Phosphatidylserine (didodecanoyl, n-C12:0) in the cytosol. Phosphatidylserine syntase (n-C12:0) (EC 2.7.8.8), encoded by WP_047855884.1.
- H+ + Phosphatidylserine (didodecanoyl, n-C12:0) -> CO2 + Phosphatidylethanolamine (didodecanoyl, n-C12:0) in the cytosol. Phosphatidylserine decarboxylase (n-C12:0) (EC 4.1.1.65), encoded by WP_047857698.1 or WP_053066323.1.
- H2O + 1,2-didodecanoyl-sn-glycerol 3-phosphate -> 1,2-Diacyl-sn-glycerol (didodecanoyl, n-C12:0) + Phosphate in the cytosol. Phosphatidate phosphatase (n-C12:0), no gene assigned.
- 1,2-Diacyl-sn-glycerol (didodecanoyl, n-C12:0) + ATP -> ADP + H+ + 1,2-didodecanoyl-sn-glycerol 3-phosphate in the cytosol. Diacylglycerol kinase (n-C12:0), encoded by WP_082175488.1.
- Dodecanoly-phosphate (n-C12:0) + H2O -> Dodecanoate (n-C12:0) + 2 H+ + Phosphate in the cytosol. Acylphosphatase (C12:0), encoded by WP_047859709.1.
- 2-Acyl-sn-glycero-3-phosphoethanolamine (n-C12:0) + ATP + Dodecanoate (n-C12:0) -> AMP + Phosphatidylethanolamine (didodecanoyl, n-C12:0) + Diphosphate in the cytosol. 2-acyl-glycerophospho-ethanolamine acyltransferase (n-C12:0), encoded by WP_047856003.1 or WP_082175849.1.
- 2-Acyl-sn-glycero-3-phosphoglycerol (n-C12:0) + ATP + Dodecanoate (n-C12:0) -> AMP + Phosphatidylglycerol (didodecanoyl, n-C12:0) + Diphosphate in the cytosol. 2-acyl-glycerophospho-glycerol acyltransferase (n-C12:0), encoded by WP_047856003.1 or WP_082175849.1.
- H+ + Myristoyl-ACP (n-C14:0ACP) + Phosphate -> Acyl carrier protein + Tetradecanoyl-phosphate (n-C14:0) in the cytosol. Acyl-(acyl carrier protein):phosphate acyltransferase (C14:0), encoded by WP_047856809.1.
- Glycerol 3-phosphate + Tetradecanoyl-phosphate (n-C14:0) -> 1-tetradecanoyl-sn-glycerol 3-phosphate + H+ + Phosphate in the cytosol. Acyl-phosphate:glycerol-3-phosphate acyltransferase (C14:0), encoded by WP_047855903.1.
- 1-tetradecanoyl-sn-glycerol 3-phosphate + Myristoyl-ACP (n-C14:0ACP) -> Acyl carrier protein + 1,2-ditetradecanoyl-sn-glycerol 3-phosphate in the cytosol. 1-tetradecanoyl-sn-glycerol 3-phosphate O-acyltransferase (n-C14:0) (EC 2.3.1.51), encoded by WP_047857275.1 or WP_047860865.1.
- CTP + H+ + 1,2-ditetradecanoyl-sn-glycerol 3-phosphate -> CDP-1,2-ditetradecanoylglycerol + Diphosphate in the cytosol. CDP-diacylglycerol synthetase (n-C14:0) (EC 2.7.7.41), encoded by WP_047859113.1.
- CDP-1,2-ditetradecanoylglycerol + Glycerol 3-phosphate -> CMP + H+ + Phosphatidylglycerophosphate (ditetradecanoyl, n-C14:0) in the cytosol. Phosphatidylglycerol synthase (n-C14:0), encoded by WP_047856971.1.
- CDP-1,2-ditetradecanoylglycerol + L-Serine -> CMP + H+ + Phosphatidylserine (ditetradecanoyl, n-C14:0) in the cytosol. Phosphatidylserine syntase (n-C14:0), encoded by WP_047855884.1.
- H+ + Phosphatidylserine (ditetradecanoyl, n-C14:0) -> CO2 + Phosphatidylethanolamine (ditetradecanoyl, n-C14:0) in the cytosol. Phosphatidylserine decarboxylase (n-C14:0), encoded by WP_047857698.1 or WP_053066323.1.
- H2O + 1,2-ditetradecanoyl-sn-glycerol 3-phosphate -> 1,2-Diacyl-sn-glycerol (ditetradecanoyl, n-C14:0) + Phosphate in the cytosol. Phosphatidate phosphatase (n-C14:0), no gene assigned.
- 1,2-Diacyl-sn-glycerol (ditetradecanoyl, n-C14:0) + ATP -> ADP + H+ + 1,2-ditetradecanoyl-sn-glycerol 3-phosphate in the cytosol. Diacylglycerol kinase (n-C14:0), encoded by WP_082175488.1.
- H2O + Tetradecanoyl-phosphate (n-C14:0) -> 2 H+ + Phosphate + Tetradecanoate (n-C14:0) in the cytosol. Acylphosphatase (C14:0), encoded by WP_047859709.1.
- 2-Acyl-sn-glycero-3-phosphoethanolamine (n-C14:0) + ATP + Tetradecanoate (n-C14:0) -> AMP + Phosphatidylethanolamine (ditetradecanoyl, n-C14:0) + Diphosphate in the cytosol. 2-acyl-glycerophospho-ethanolamine acyltransferase (n-C14:0), encoded by WP_047856003.1 or WP_082175849.1.
- 2-Acyl-sn-glycero-3-phosphoglycerol (n-C14:0) + ATP + Tetradecanoate (n-C14:0) -> AMP + Phosphatidylglycerol (ditetradecanoyl, n-C14:0) + Diphosphate in the cytosol. 2-acyl-glycerophospho-glycerol acyltransferase (n-C14:0), encoded by WP_047856003.1 or WP_082175849.1.
- H+ + Phosphate + Cis-tetradec-7-enoyl-[acyl-carrier protein] (n-C14:1) -> Acyl carrier protein + Tetradecanoyl-phosphate (n-C14:1) in the cytosol. Acyl-(acyl carrier protein):phosphate acyltransferase (C14:1), encoded by WP_047856809.1.
- Glycerol 3-phosphate + Tetradecanoyl-phosphate (n-C14:1) -> 1-tetradec-7-enoyl-sn-glycerol 3-phosphate + H+ + Phosphate in the cytosol. Acyl-phosphate:glycerol-3-phosphate acyltransferase (C14:1), encoded by WP_047855903.1.
- 1-tetradec-7-enoyl-sn-glycerol 3-phosphate + Cis-tetradec-7-enoyl-[acyl-carrier protein] (n-C14:1) -> Acyl carrier protein + 1,2-ditetradec-7-enoyl-sn-glycerol 3-phosphate in the cytosol. 1-tetradec-7-enoyl-sn-glycerol 3-phosphate O-acyltransferase (n-C14:1) (EC 2.3.1.51), encoded by WP_047857275.1.
- CTP + H+ + 1,2-ditetradec-7-enoyl-sn-glycerol 3-phosphate -> CDP-1,2-ditetradec-7-enoylglycerol + Diphosphate in the cytosol. CDP-diacylglycerol synthetase (n-C14:1) (EC 2.7.7.41), encoded by WP_047859113.1.
- CDP-1,2-ditetradec-7-enoylglycerol + Glycerol 3-phosphate -> CMP + H+ + Phosphatidylglycerophosphate (ditetradec-7-enoyl, n-C14:1) in the cytosol. Phosphatidylglycerol synthase (n-C14:1), encoded by WP_047856971.1.
- CDP-1,2-ditetradec-7-enoylglycerol + L-Serine -> CMP + H+ + Phosphatidylserine (ditetradec-7-enoyl, n-C14:1) in the cytosol. Phosphatidylserine syntase (n-C14:1), encoded by WP_047855884.1.
- H+ + Phosphatidylserine (ditetradec-7-enoyl, n-C14:1) -> CO2 + Phosphatidylethanolamine (ditetradec-7-enoyl, n-C14:1) in the cytosol. Phosphatidylserine decarboxylase (n-C14:1), encoded by WP_047857698.1 or WP_053066323.1.
- H2O + Tetradecanoyl-phosphate (n-C14:1) -> 2 H+ + Phosphate + Tetradecenoate (n-C14:1) in the cytosol. Acylphosphatase (C14:1), encoded by WP_047859709.1.
- 2-Acyl-sn-glycero-3-phosphoethanolamine (n-C14:1) + ATP + Tetradecenoate (n-C14:1) -> AMP + Phosphatidylethanolamine (ditetradec-7-enoyl, n-C14:1) + Diphosphate in the cytosol. 2-acyl-glycerophospho-ethanolamine acyltransferase (n-C14:1), encoded by WP_047856003.1 or WP_082175849.1.
- 2-Acyl-sn-glycero-3-phosphoglycerol (n-C14:1) + ATP + Tetradecenoate (n-C14:1) -> AMP + Phosphatidylglycerol (ditetradec-7-enoyl, n-C14:1) + Diphosphate in the cytosol. 2-acyl-glycerophospho-glycerol acyltransferase (n-C14:1), encoded by WP_047856003.1 or WP_082175849.1.
- H+ + Palmitoyl-ACP (n-C16:0ACP) + Phosphate -> Acyl carrier protein + Hexadecanoyl-phosphate (n-C16:0) in the cytosol. Acyl-(acyl carrier protein):phosphate acyltransferase (C16:0), encoded by WP_047856809.1.
- Glycerol 3-phosphate + Hexadecanoyl-phosphate (n-C16:0) -> 1-hexadecanoyl-sn-glycerol 3-phosphate + H+ + Phosphate in the cytosol. Acyl-phosphate:glycerol-3-phosphate acyltransferase (C16:0), encoded by WP_047855903.1.
- 1-hexadecanoyl-sn-glycerol 3-phosphate + Palmitoyl-ACP (n-C16:0ACP) -> Acyl carrier protein + 1,2-dihexadecanoyl-sn-glycerol 3-phosphate in the cytosol. 1-hexadecanoyl-sn-glycerol 3-phosphate O-acyltransferase (n-C16:0) (EC 2.3.1.51), encoded by WP_047853905.1 or WP_047857275.1 or WP_047857292.1 or WP_047860865.1.
- CTP + H+ + 1,2-dihexadecanoyl-sn-glycerol 3-phosphate -> CDP-1,2-dihexadecanoylglycerol + Diphosphate in the cytosol. CDP-diacylglycerol synthetase (n-C16:0) (EC 2.7.7.41), encoded by WP_047859113.1.
- CDP-1,2-dihexadecanoylglycerol + Glycerol 3-phosphate -> CMP + H+ + Phosphatidylglycerophosphate (dihexadecanoyl, n-C16:0) in the cytosol. Phosphatidylglycerol synthase (n-C16:0) (EC 2.7.8.5), encoded by WP_047856971.1.
- CDP-1,2-dihexadecanoylglycerol + L-Serine -> CMP + H+ + Phosphatidylserine (dihexadecanoyl, n-C16:0) in the cytosol. Phosphatidylserine syntase (n-C16:0) (EC 2.7.8.8), encoded by WP_047855884.1.
- H+ + Phosphatidylserine (dihexadecanoyl, n-C16:0) -> CO2 + Phosphatidylethanolamine (dihexadecanoyl, n-C16:0) in the cytosol. Phosphatidylserine decarboxylase (n-C16:0) (EC 4.1.1.65), encoded by WP_047857698.1 or WP_053066323.1.
- H2O + 1,2-dihexadecanoyl-sn-glycerol 3-phosphate -> 1,2-Diacyl-sn-glycerol (dihexadecanoyl, n-C16:0) + Phosphate in the cytosol. Phosphatidate phosphatase (n-C16:0) (EC 3.1.3.4), encoded by WP_053066419.1.
- 1,2-Diacyl-sn-glycerol (dihexadecanoyl, n-C16:0) + ATP -> ADP + H+ + 1,2-dihexadecanoyl-sn-glycerol 3-phosphate in the cytosol. Diacylglycerol kinase (n-C16:0) (EC 2.7.1.107), encoded by WP_082175488.1.
- H2O + Hexadecanoyl-phosphate (n-C16:0) -> 2 H+ + Hexadecanoate (n-C16:0) + Phosphate in the cytosol. Acylphosphatase (C16:0), encoded by WP_047859709.1.
- 2-Acyl-sn-glycero-3-phosphoethanolamine (n-C16:0) + ATP + Hexadecanoate (n-C16:0) -> AMP + Phosphatidylethanolamine (dihexadecanoyl, n-C16:0) + Diphosphate in the cytosol. 2-acyl-glycerophospho-ethanolamine acyltransferase (n-C16:0) (EC 2.3.1.40), encoded by WP_047856003.1 or WP_082175849.1.
- 2-Acyl-sn-glycero-3-phosphoglycerol (n-C16:0) + ATP + Hexadecanoate (n-C16:0) -> AMP + Phosphatidylglycerol (dihexadecanoyl, n-C16:0) + Diphosphate in the cytosol. 2-acyl-glycerophospho-glycerol acyltransferase (n-C16:0), encoded by WP_047856003.1 or WP_082175849.1.
- H+ + Cis-hexadec-9-enoyl-[acyl-carrier protein] (n-C16:1) + Phosphate -> Acyl carrier protein + Hexadecanoyl-phosphate (n-C16:1) in the cytosol. Acyl-(acyl carrier protein):phosphate acyltransferase (C16:1), encoded by WP_047856809.1.
- Glycerol 3-phosphate + Hexadecanoyl-phosphate (n-C16:1) -> 1-hexadec-9-enoyl-sn-glycerol 3-phosphate + H+ + Phosphate in the cytosol. Acyl-phosphate:glycerol-3-phosphate acyltransferase (C16:1), encoded by WP_047855903.1.
- 1-hexadec-9-enoyl-sn-glycerol 3-phosphate + Cis-hexadec-9-enoyl-[acyl-carrier protein] (n-C16:1) -> Acyl carrier protein + 1,2-dihexadec-9-enoyl-sn-glycerol 3-phosphate in the cytosol. 1-hexadec-7-enoyl-sn-glycerol 3-phosphate O-acyltransferase (n-C16:1) (EC 2.3.1.51), encoded by WP_047853905.1 or WP_047857275.1 or WP_047860865.1.
- CTP + H+ + 1,2-dihexadec-9-enoyl-sn-glycerol 3-phosphate -> CDP-1,2-dihexadec-9-enoylglycerol + Diphosphate in the cytosol. CDP-diacylglycerol synthetase (n-C16:1) (EC 2.7.7.41), encoded by WP_047859113.1.
- CDP-1,2-dihexadec-9-enoylglycerol + Glycerol 3-phosphate -> CMP + H+ + Phosphatidylglycerophosphate (dihexadec-9-enoyl, n-C16:1) in the cytosol. Phosphatidylglycerol synthase (n-C16:1) (EC 2.7.8.5), encoded by WP_047856971.1.
- CDP-1,2-dihexadec-9-enoylglycerol + L-Serine -> CMP + H+ + Phosphatidylserine (dihexadec-9-enoyl, n-C16:1) in the cytosol. Phosphatidylserine syntase (n-C16:1) (EC 2.7.8.8), encoded by WP_047855884.1.
- H+ + Phosphatidylserine (dihexadec-9-enoyl, n-C16:1) -> CO2 + Phosphatidylethanolamine (dihexadec-9enoyl, n-C16:1) in the cytosol. Phosphatidylserine decarboxylase (n-C16:1) (EC 4.1.1.65), encoded by WP_047857698.1 or WP_053066323.1.
- H2O + 1,2-dihexadec-9-enoyl-sn-glycerol 3-phosphate -> 1,2-Diacyl-sn-glycerol (dihexadec-9-enoyl, n-C16:1) + Phosphate in the cytosol. Phosphatidate phosphatase (n-C16:1), no gene assigned.
- 1,2-Diacyl-sn-glycerol (dihexadec-9-enoyl, n-C16:1) + ATP -> ADP + H+ + 1,2-dihexadec-9-enoyl-sn-glycerol 3-phosphate in the cytosol. Diacylglycerol kinase (n-C16:1), encoded by WP_082175488.1.
- H2O + Hexadecanoyl-phosphate (n-C16:1) -> 2 H+ + Hexadecenoate (n-C16:1) + Phosphate in the cytosol. Acylphosphatase (C16:1), encoded by WP_047859709.1.
- 2-Acyl-sn-glycero-3-phosphoethanolamine (n-C16:1) + ATP + Hexadecenoate (n-C16:1) -> AMP + Phosphatidylethanolamine (dihexadec-9enoyl, n-C16:1) + Diphosphate in the cytosol. 2-acyl-glycerophospho-ethanolamine acyltransferase (n-C16:1), encoded by WP_047856003.1 or WP_082175849.1.
- 2-Acyl-sn-glycero-3-phosphoglycerol (n-C16:1) + ATP + Hexadecenoate (n-C16:1) -> AMP + Phosphatidylglycerol (dihexadec-9-enoyl, n-C16:1) + Diphosphate in the cytosol. 2-acyl-glycerophospho-glycerol acyltransferase (n-C16:1), encoded by WP_047856003.1 or WP_082175849.1.
- H+ + Octadecanoyl-ACP (n-C18:0ACP) + Phosphate -> Acyl carrier protein + Octadecanoyl-phosphate (n-C18:0) in the cytosol. Acyl-(acyl carrier protein):phosphate acyltransferase (C18:0), encoded by WP_047856809.1.
- Glycerol 3-phosphate + Octadecanoyl-phosphate (n-C18:0) -> 1-octadecanoyl-sn-glycerol 3-phosphate + H+ + Phosphate in the cytosol. Acyl-phosphate:glycerol-3-phosphate acyltransferase (C18:0), encoded by WP_047855903.1.
- 1-octadecanoyl-sn-glycerol 3-phosphate + Octadecanoyl-ACP (n-C18:0ACP) -> Acyl carrier protein + 1,2-dioctadecanoyl-sn-glycerol 3-phosphate in the cytosol. 1-octadecanoyl-sn-glycerol 3-phosphate O-acyltransferase (n-C18:0) (EC 2.3.1.51), encoded by WP_047853905.1 or WP_047857275.1 or WP_047860865.1.
- CTP + H+ + 1,2-dioctadecanoyl-sn-glycerol 3-phosphate -> CDP-1,2-dioctadecanoylglycerol + Diphosphate in the cytosol. CDP-diacylglycerol synthetase (n-C18:0) (EC 2.7.7.41), encoded by WP_047859113.1.
- CDP-1,2-dioctadecanoylglycerol + Glycerol 3-phosphate -> CMP + H+ + Phosphatidylglycerophosphate (dioctadecanoyl, n-C18:0) in the cytosol. Phosphatidylglycerol synthase (n-C18:0) (EC 2.7.8.5), encoded by WP_047856971.1.
- CDP-1,2-dioctadecanoylglycerol + L-Serine -> CMP + H+ + Phosphatidylserine (dioctadecanoyl, n-C18:0) in the cytosol. Phosphatidylserine syntase (n-C18:0) (EC 2.7.8.8), encoded by WP_047855884.1.
- H+ + Phosphatidylserine (dioctadecanoyl, n-C18:0) -> CO2 + Phosphatidylethanolamine (dioctadecanoyl, n-C18:0) in the cytosol. Phosphatidylserine decarboxylase (n-C18:0) (EC 4.1.1.65), encoded by WP_047857698.1 or WP_053066323.1.
- H2O + 1,2-dioctadecanoyl-sn-glycerol 3-phosphate -> 1,2-Diacyl-sn-glycerol (dioctadecanoyl, n-C18:0) + Phosphate in the cytosol. Phosphatidate phosphatase (n-C18:0), no gene assigned.
- 1,2-Diacyl-sn-glycerol (dioctadecanoyl, n-C18:0) + ATP -> ADP + H+ + 1,2-dioctadecanoyl-sn-glycerol 3-phosphate in the cytosol. Diacylglycerol kinase (n-C18:0), encoded by WP_082175488.1.
- H2O + Octadecanoyl-phosphate (n-C18:0) -> 2 H+ + Octadecanoate (n-C18:0) + Phosphate in the cytosol. Acylphosphatase (C18:0), encoded by WP_047859709.1.
- 2-Acyl-sn-glycero-3-phosphoethanolamine (n-C18:0) + ATP + Octadecanoate (n-C18:0) -> AMP + Phosphatidylethanolamine (dioctadecanoyl, n-C18:0) + Diphosphate in the cytosol. 2-acyl-glycerophospho-ethanolamine acyltransferase (n-C18:0) (EC 2.3.1.40), encoded by WP_047856003.1 or WP_082175849.1.
- 2-Acyl-sn-glycero-3-phosphoglycerol (n-C18:0) + ATP + Octadecanoate (n-C18:0) -> AMP + Phosphatidylglycerol (dioctadecanoyl, n-C18:0) + Diphosphate in the cytosol. 2-acyl-glycerophospho-glycerol acyltransferase (n-C18:0), encoded by WP_047856003.1 or WP_082175849.1.
- H+ + Cis-octadec-11-enoyl-[acyl-carrier protein] (n-C18:1) + Phosphate -> Acyl carrier protein + Octadecanoyl-phosphate (n-C18:1) in the cytosol. Acyl-(acyl carrier protein):phosphate acyltransferase (C18:1), encoded by WP_047856809.1.
- Glycerol 3-phosphate + Octadecanoyl-phosphate (n-C18:1) -> 1-octadec-11-enoyl-sn-glycerol 3-phosphate + H+ + Phosphate in the cytosol. Acyl-phosphate:glycerol-3-phosphate acyltransferase (C18:1), encoded by WP_047855903.1.
- 1-octadec-11-enoyl-sn-glycerol 3-phosphate + Cis-octadec-11-enoyl-[acyl-carrier protein] (n-C18:1) -> Acyl carrier protein + 1,2-dioctadec-11-enoyl-sn-glycerol 3-phosphate in the cytosol. 1-octadec-7-enoyl-sn-glycerol 3-phosphate O-acyltransferase (n-C18:1) (EC 2.3.1.51), encoded by WP_047853905.1 or WP_047857275.1 or WP_047860865.1.
- CTP + H+ + 1,2-dioctadec-11-enoyl-sn-glycerol 3-phosphate -> CDP-1,2-dioctadec-11-enoylglycerol + Diphosphate in the cytosol. CDP-diacylglycerol synthetase (n-C18:1) (EC 2.7.7.41), encoded by WP_047859113.1.
- CDP-1,2-dioctadec-11-enoylglycerol + Glycerol 3-phosphate -> CMP + H+ + Phosphatidylglycerophosphate (dioctadec-11-enoyl, n-C18:1) in the cytosol. Phosphatidylglycerol synthase (n-C18:1) (EC 2.7.8.5), encoded by WP_047856971.1.
- CDP-1,2-dioctadec-11-enoylglycerol + L-Serine -> CMP + H+ + Phosphatidylserine (dioctadec-11-enoyl, n-C18:1) in the cytosol. Phosphatidylserine syntase (n-C18:1) (EC 2.7.8.8), encoded by WP_047855884.1.
- H+ + Phosphatidylserine (dioctadec-11-enoyl, n-C18:1) -> CO2 + Phosphatidylethanolamine (dioctadec-11-enoyl, n-C18:1) in the cytosol. Phosphatidylserine decarboxylase (n-C18:1) (EC 4.1.1.65), encoded by WP_047857698.1 or WP_053066323.1.
- H2O + Octadecanoyl-phosphate (n-C18:1) -> 2 H+ + Octadecenoate (n-C18:1) + Phosphate in the cytosol. Acylphosphatase (C18:1), encoded by WP_047859709.1.
- 2-Acyl-sn-glycero-3-phosphoethanolamine (n-C18:1) + ATP + Octadecenoate (n-C18:1) -> AMP + Phosphatidylethanolamine (dioctadec-11-enoyl, n-C18:1) + Diphosphate in the cytosol. 2-acyl-glycerophospho-ethanolamine acyltransferase (n-C18:1), encoded by WP_047856003.1 or WP_082175849.1.
- 2-Acyl-sn-glycero-3-phosphoglycerol (n-C18:1) + ATP + Octadecenoate (n-C18:1) -> AMP + Phosphatidylglycerol (dioctadec-11-enoyl, n-C18:1) + Diphosphate in the cytosol. 2-acyl-glycerophospho-glycerol acyltransferase (n-C18:1), encoded by WP_047856003.1 or WP_082175849.1.
- 2-Acyl-sn-glycero-3-phosphoethanolamine (n-C12:0) + H2O -> Dodecanoate (n-C12:0) + Sn-Glycero-3-phosphoethanolamine + H+ in the cytosol. Lysophospholipase L2 (2-acylglycerophosphoethanolamine, n-C12:0), encoded by WP_047856964.1.
- Sn-Glycero-3-phosphoethanolamine + H2O -> Ethanolamine + Glycerol 3-phosphate + H+ in the cytosol. Glycerophosphodiester phosphodiesterase (Glycerophosphoethanolamine) (EC 3.1.4.46), encoded by WP_047859074.1 or WP_047859916.1 or WP_082174973.1.
- Dodecanoyl-ACP (n-C12:0ACP) + Glycerol 3-phosphate -> 1-dodecanoyl-sn-glycerol 3-phosphate + Acyl carrier protein in the cytosol. Glycerol-3-phosphate acyltransferase (C12:0) (EC 2.3.1.15), encoded by WP_047857249.1 or (WP_047856813.1 and WP_047857249.1).
- Glycerol 3-phosphate + Myristoyl-ACP (n-C14:0ACP) -> 1-tetradecanoyl-sn-glycerol 3-phosphate + Acyl carrier protein in the cytosol. Glycerol-3-phosphate acyltransferase (C14:0) (EC 2.3.1.15), encoded by WP_047857249.1 or (WP_047856813.1 and WP_047857249.1).
- Glycerol 3-phosphate + Cis-tetradec-7-enoyl-[acyl-carrier protein] (n-C14:1) -> 1-tetradec-7-enoyl-sn-glycerol 3-phosphate + Acyl carrier protein in the cytosol. Glycerol-3-phosphate acyltransferase (C14:1) (EC 2.3.1.15), encoded by WP_047857249.1 or (WP_047856813.1 and WP_047857249.1).
- Glycerol 3-phosphate + Palmitoyl-ACP (n-C16:0ACP) -> 1-hexadecanoyl-sn-glycerol 3-phosphate + Acyl carrier protein in the cytosol. Glycerol-3-phosphate acyltransferase (C16:0) (EC 2.3.1.15), encoded by WP_047857249.1 or (WP_047856813.1 and WP_047857249.1).
- Glycerol 3-phosphate + Cis-hexadec-9-enoyl-[acyl-carrier protein] (n-C16:1) -> 1-hexadec-9-enoyl-sn-glycerol 3-phosphate + Acyl carrier protein in the cytosol. Glycerol-3-phosphate acyltransferase (C16:1) (EC 2.3.1.15), encoded by WP_047857249.1 or (WP_047856813.1 and WP_047857249.1).
- Glycerol 3-phosphate + Octadecanoyl-ACP (n-C18:0ACP) -> 1-octadecanoyl-sn-glycerol 3-phosphate + Acyl carrier protein in the cytosol. Glycerol-3-phosphate acyltransferase (C18:0) (EC 2.3.1.15), encoded by WP_047857249.1 or (WP_047856813.1 and WP_047857249.1).
- Glycerol 3-phosphate + Cis-octadec-11-enoyl-[acyl-carrier protein] (n-C18:1) -> 1-octadec-11-enoyl-sn-glycerol 3-phosphate + Acyl carrier protein in the cytosol. Glycerol-3-phosphate acyltransferase (C18:1) (EC 2.3.1.15), encoded by WP_047857249.1 or (WP_047856813.1 and WP_047857249.1).
- Glycerol 3-phosphate + NAD+ <-> Dihydroxyacetone phosphate + H+ + NADH in the cytosol. Glycerol-3-phosphate dehydrogenase (NAD) (EC 1.1.1.94), encoded by WP_047855706.1 or WP_082175624.1.
- Glycerol 3-phosphate + Menaquinone 7 -> Dihydroxyacetone phosphate + Menaquinol 7 in the cytosol. Glycerol 3 phosphate dehydrogenase  menaquinone 7, encoded by WP_082175624.1.
- 2-Acyl-sn-glycero-3-phosphoethanolamine (n-C14:0) + H2O -> Sn-Glycero-3-phosphoethanolamine + H+ + Tetradecanoate (n-C14:0) in the cytosol. Lysophospholipase L2 (2-acylglycerophosphoethanolamine, n-C14:0), encoded by WP_047856964.1.
- 2-Acyl-sn-glycero-3-phosphoethanolamine (n-C14:1) + H2O -> Sn-Glycero-3-phosphoethanolamine + H+ + Tetradecenoate (n-C14:1) in the cytosol. Lysophospholipase L2 (2-acylglycerophosphoethanolamine, n-C14:1), encoded by WP_047856964.1.
- 2-Acyl-sn-glycero-3-phosphoethanolamine (n-C16:0) + H2O -> Sn-Glycero-3-phosphoethanolamine + H+ + Hexadecanoate (n-C16:0) in the cytosol. Lysophospholipase L2 (2-acylglycerophosphoethanolamine, n-C16:0) (EC 3.1.1.5), encoded by WP_047856964.1 or WP_047860212.1.
- 2-Acyl-sn-glycero-3-phosphoethanolamine (n-C16:1) + H2O -> Sn-Glycero-3-phosphoethanolamine + H+ + Hexadecenoate (n-C16:1) in the cytosol. Lysophospholipase L2 (2-acylglycerophosphoethanolamine, n-C16:1), encoded by WP_047856964.1.
- 2-Acyl-sn-glycero-3-phosphoethanolamine (n-C18:0) + H2O -> Sn-Glycero-3-phosphoethanolamine + H+ + Octadecanoate (n-C18:0) in the cytosol. Lysophospholipase L2 (2-acylglycerophosphoethanolamine, n-C18:0) (EC 3.1.1.5), encoded by WP_047856964.1 or WP_047860212.1.
- 2-Acyl-sn-glycero-3-phosphoethanolamine (n-C18:1) + H2O -> Sn-Glycero-3-phosphoethanolamine + H+ + Octadecenoate (n-C18:1) in the cytosol. Lysophospholipase L2 (2-acylglycerophosphoethanolamine, n-C18:1), encoded by WP_047856964.1.
- 2-Acyl-sn-glycero-3-phosphoglycerol (n-C12:0) + H2O -> Dodecanoate (n-C12:0) + Glycerophosphoglycerol + H+ in the cytosol. Lysophospholipase L2 (2-acylglycerophosphoglycerol, n-C12:0), encoded by WP_047856964.1.
- Glycerophosphoglycerol + H2O -> Glycerol + Glycerol 3-phosphate + H+ in the cytosol. Glycerophosphodiester phosphodiesterase (Glycerophosphoglycerol) (EC 3.1.4.46), encoded by WP_047859074.1 or WP_047859916.1.
- 2-Acyl-sn-glycero-3-phosphoglycerol (n-C14:0) + H2O -> Glycerophosphoglycerol + H+ + Tetradecanoate (n-C14:0) in the cytosol. Lysophospholipase L2 (2-acylglycerophosphoglycerol, n-C14:0), encoded by WP_047856964.1.
- 2-Acyl-sn-glycero-3-phosphoglycerol (n-C14:1) + H2O -> Glycerophosphoglycerol + H+ + Tetradecenoate (n-C14:1) in the cytosol. Lysophospholipase L2 (2-acylglycerophosphoglycerol, n-C14:1), encoded by WP_047856964.1.
- 2-Acyl-sn-glycero-3-phosphoglycerol (n-C16:0) + H2O -> Glycerophosphoglycerol + H+ + Hexadecanoate (n-C16:0) in the cytosol. Lysophospholipase L2 (2-acylglycerophosphoglycerol, n-C16:0), encoded by WP_047856964.1.
- 2-Acyl-sn-glycero-3-phosphoglycerol (n-C16:1) + H2O -> Glycerophosphoglycerol + H+ + Hexadecenoate (n-C16:1) in the cytosol. Lysophospholipase L2 (2-acylglycerophosphoglycerol, n-C16:1), encoded by WP_047856964.1.
- 2-Acyl-sn-glycero-3-phosphoglycerol (n-C18:0) + H2O -> Glycerophosphoglycerol + H+ + Octadecanoate (n-C18:0) in the cytosol. Lysophospholipase L2 (2-acylglycerophosphoglycerol, n-C18:0), encoded by WP_047856964.1.
- 2-Acyl-sn-glycero-3-phosphoglycerol (n-C18:1) + H2O -> Glycerophosphoglycerol + H+ + Octadecenoate (n-C18:1) in the cytosol. Lysophospholipase L2 (2-acylglycerophosphoglycerol, n-C18:1), encoded by WP_047856964.1.
- H2O + Phosphatidylglycerophosphate (didodecanoyl, n-C12:0) -> Phosphatidylglycerol (didodecanoyl, n-C12:0) + Phosphate in the periplasm. Phosphatidylglycerol phosphate phosphatase (periplasm, n-C14:0) (EC 3.1.3.27), no gene assigned.
- 2 Phosphatidylglycerol (didodecanoyl, n-C12:0) <-> Cardiolipin (tetradodecanoyl, n-C12:0) + Glycerol in the periplasm. Cardiolipin synthase (periplasmic, n-C12:0), encoded by WP_047854827.1 or WP_047855713.1 or WP_047861400.1 or WP_047863093.1 or WP_082175568.1 or WP_082175657.1.
- Cardiolipin (tetradodecanoyl, n-C12:0) + H2O -> H+ + 1,2-didodecanoyl-sn-glycerol 3-phosphate + Phosphatidylglycerol (didodecanoyl, n-C12:0) in the periplasm. Cardiolipin hydrolase (periplasm, n-C12:0), no gene assigned.
- H2O + 1,2-didodecanoyl-sn-glycerol 3-phosphate -> 1-dodecanoyl-sn-glycerol 3-phosphate + Dodecanoate (n-C12:0) + H+ in the periplasm. Phospholipase A2 (phosphatidate, n-C12:0) (periplasm) (EC 3.1.1.4), no gene assigned.
- 1-dodecanoyl-sn-glycerol 3-phosphate + H2O -> Dodecanoate (n-C12:0) + Glycerol 3-phosphate + H+ in the periplasm. Lysophospholipase L1 (2-acylglycerophosphotidate, n-C12:0) (periplasm) (EC 3.1.1.5), encoded by WP_082175051.1.
- H2O + Phosphatidylglycerol (didodecanoyl, n-C12:0) -> 2-Acyl-sn-glycero-3-phosphoglycerol (n-C12:0) + Dodecanoate (n-C12:0) + H+ in the periplasm. Phospholipase A1 (phosphatidylglycerol, n-C12:0) (periplasm), no gene assigned.
- 2 Phosphatidylglycerol (ditetradecanoyl, n-C14:0) <-> Cardiolipin (tetratetradecanoyl, n-C14:0) + Glycerol in the periplasm. Cardiolipin synthase (periplasmic, n-C14:0), encoded by WP_047854827.1 or WP_047855713.1 or WP_047861400.1 or WP_082175568.1 or WP_082175657.1.
- Cardiolipin (tetratetradecanoyl, n-C14:0) + H2O -> H+ + 1,2-ditetradecanoyl-sn-glycerol 3-phosphate + Phosphatidylglycerol (ditetradecanoyl, n-C14:0) in the periplasm. Cardiolipin hydrolase (periplasm, n-C14:0), no gene assigned.
- H2O + 1,2-ditetradecanoyl-sn-glycerol 3-phosphate -> 1-tetradecanoyl-sn-glycerol 3-phosphate + H+ + Tetradecanoate (n-C14:0) in the periplasm. Phospholipase A2 (phosphatidate, n-C14:0) (periplasm) (EC 3.1.1.4), no gene assigned.
- 1-tetradecanoyl-sn-glycerol 3-phosphate + H2O -> Glycerol 3-phosphate + H+ + Tetradecanoate (n-C14:0) in the periplasm. Lysophospholipase L1 (2-acylglycerophosphotidate, n-C14:0) (periplasm) (EC 3.1.1.5), encoded by WP_082175051.1.
- H2O + Phosphatidylglycerol (ditetradecanoyl, n-C14:0) -> 2-Acyl-sn-glycero-3-phosphoglycerol (n-C14:0) + H+ + Tetradecanoate (n-C14:0) in the periplasm. Phospholipase A1 (phosphatidylglycerol, n-C14:0) (periplasm), no gene assigned.
- 2 Phosphatidylglycerol (ditetradec-7-enoyl, n-C14:1) <-> Cardiolipin (tetratetradec-7-enoyl, n-C14:1) + Glycerol in the periplasm. Cardiolipin synthase (periplasmic, n-C14:1), encoded by WP_047854827.1 or WP_047855713.1 or WP_047861400.1 or WP_082175568.1 or WP_082175657.1.
- Cardiolipin (tetratetradec-7-enoyl, n-C14:1) + H2O -> H+ + 1,2-ditetradec-7-enoyl-sn-glycerol 3-phosphate + Phosphatidylglycerol (ditetradec-7-enoyl, n-C14:1) in the periplasm. Cardiolipin hydrolase (periplasm, n-C14:1), no gene assigned.
- H2O + 1,2-ditetradec-7-enoyl-sn-glycerol 3-phosphate -> 1-tetradec-7-enoyl-sn-glycerol 3-phosphate + H+ + Tetradecenoate (n-C14:1) in the periplasm. Phospholipase A2 (phosphatidate, n-C14:1) (periplasm) (EC 3.1.1.4), no gene assigned.
- 1-tetradec-7-enoyl-sn-glycerol 3-phosphate + H2O -> Glycerol 3-phosphate + H+ + Tetradecenoate (n-C14:1) in the periplasm. Lysophospholipase L1 (2-acylglycerophosphotidate, n-C14:1) (periplasm) (EC 3.1.1.5), encoded by WP_082175051.1.
- H2O + Phosphatidylglycerol (ditetradec-7-enoyl, n-C14:1) -> 2-Acyl-sn-glycero-3-phosphoglycerol (n-C14:1) + H+ + Tetradecenoate (n-C14:1) in the periplasm. Phospholipase A1 (phosphatidylglycerol, n-C14:1) (periplasm), no gene assigned.
- 2 Phosphatidylglycerol (dihexadecanoyl, n-C16:0) <-> Cardiolipin (tetrahexadecanoyl, n-C16:0) + Glycerol in the periplasm. Cardiolipin synthase (periplasmic, n-C16:0), encoded by WP_047854827.1 or WP_047855713.1 or WP_047861400.1 or WP_047863093.1 or WP_082175568.1 or WP_082175657.1.
- Cardiolipin (tetrahexadecanoyl, n-C16:0) + H2O -> H+ + 1,2-dihexadecanoyl-sn-glycerol 3-phosphate + Phosphatidylglycerol (dihexadecanoyl, n-C16:0) in the periplasm. Cardiolipin hydrolase (periplasm, n-C16:0), no gene assigned.
- H2O + 1,2-dihexadecanoyl-sn-glycerol 3-phosphate -> 1-hexadecanoyl-sn-glycerol 3-phosphate + H+ + Hexadecanoate (n-C16:0) in the periplasm. Phospholipase A2 (phosphatidate, n-C16:0) (periplasm) (EC 3.1.1.4), no gene assigned.
- 1-hexadecanoyl-sn-glycerol 3-phosphate + H2O -> Glycerol 3-phosphate + H+ + Hexadecanoate (n-C16:0) in the periplasm. Lysophospholipase L1 (2-acylglycerophosphotidate, n-C16:0) (periplasm) (EC 3.1.1.5), encoded by WP_082175051.1.
- H2O + Phosphatidylglycerol (dihexadecanoyl, n-C16:0) -> 2-Acyl-sn-glycero-3-phosphoglycerol (n-C16:0) + H+ + Hexadecanoate (n-C16:0) in the periplasm. Phospholipase A1 (phosphatidylglycerol, n-C16:0) (periplasm), no gene assigned.
- 2 Phosphatidylglycerol (dihexadec-9-enoyl, n-C16:1) <-> Cardiolipin (tetrahexadec-9-enoyl, n-C16:1) + Glycerol in the periplasm. Cardiolipin synthase (periplasmic, n-C16:1), encoded by WP_047854827.1 or WP_047855713.1 or WP_047861400.1 or WP_047863093.1 or WP_082175568.1 or WP_082175657.1.
- Cardiolipin (tetrahexadec-9-enoyl, n-C16:1) + H2O -> H+ + 1,2-dihexadec-9-enoyl-sn-glycerol 3-phosphate + Phosphatidylglycerol (dihexadec-9-enoyl, n-C16:1) in the periplasm. Cardiolipin hydrolase (periplasm, n-C16:1), no gene assigned.
- H2O + 1,2-dihexadec-9-enoyl-sn-glycerol 3-phosphate -> 1-hexadec-9-enoyl-sn-glycerol 3-phosphate + H+ + Hexadecenoate (n-C16:1) in the periplasm. Phospholipase A2 (phosphatidate, n-C16:1) (periplasm), no gene assigned.
- 1-hexadec-9-enoyl-sn-glycerol 3-phosphate + H2O -> Glycerol 3-phosphate + H+ + Hexadecenoate (n-C16:1) in the periplasm. Lysophospholipase L1 (2-acylglycerophosphotidate, n-C16:1) (periplasm), encoded by WP_082175051.1.
- H2O + Phosphatidylglycerol (dihexadec-9-enoyl, n-C16:1) -> 2-Acyl-sn-glycero-3-phosphoglycerol (n-C16:1) + H+ + Hexadecenoate (n-C16:1) in the periplasm. Phospholipase A1 (phosphatidylglycerol, n-C16:1) (periplasm), no gene assigned.
- 2 Phosphatidylglycerol (dioctadecanoyl, n-C18:0) <-> Cardiolipin (tetraoctadecanoyl, n-C18:0) + Glycerol in the periplasm. Cardiolipin synthase (periplasmic, n-C18:0), encoded by WP_047854827.1 or WP_047855713.1 or WP_047861400.1 or WP_047863093.1 or WP_082175568.1 or WP_082175657.1.
- Cardiolipin (tetraoctadecanoyl, n-C18:0) + H2O -> H+ + 1,2-dioctadecanoyl-sn-glycerol 3-phosphate + Phosphatidylglycerol (dioctadecanoyl, n-C18:0) in the periplasm. Cardiolipin hydrolase (periplasm, n-C18:0), no gene assigned.
- H2O + 1,2-dioctadecanoyl-sn-glycerol 3-phosphate -> 1-octadecanoyl-sn-glycerol 3-phosphate + H+ + Octadecanoate (n-C18:0) in the periplasm. Phospholipase A2 (phosphatidate, n-C18:0) (periplasm) (EC 3.1.1.4), no gene assigned.
- 1-octadecanoyl-sn-glycerol 3-phosphate + H2O -> Glycerol 3-phosphate + H+ + Octadecanoate (n-C18:0) in the periplasm. Lysophospholipase L1 (2-acylglycerophosphotidate, n-C18:0) (periplasm) (EC 3.1.1.5), encoded by WP_082175051.1.
- H2O + Phosphatidylglycerol (dioctadecanoyl, n-C18:0) -> 2-Acyl-sn-glycero-3-phosphoglycerol (n-C18:0) + H+ + Octadecanoate (n-C18:0) in the periplasm. Phospholipase A1 (phosphatidylglycerol, n-C18:0) (periplasm), no gene assigned.
- 2 Phosphatidylglycerol (dioctadec-11-enoyl, n-C18:1) <-> Cardiolipin (tetraoctadec-11-enoyl, n-C18:1) + Glycerol in the periplasm. Cardiolipin synthase (periplasmic, n-C18:1), encoded by WP_047854827.1 or WP_047855713.1 or WP_047861400.1 or WP_047863093.1 or WP_082175568.1 or WP_082175657.1.
- Cardiolipin (tetraoctadec-11-enoyl, n-C18:1) + H2O -> H+ + 1,2-dioctadec-11-enoyl-sn-glycerol 3-phosphate + Phosphatidylglycerol (dioctadec-11-enoyl, n-C18:1) in the periplasm. Cardiolipin hydrolase (periplasm, n-C18:1), no gene assigned.
- H2O + 1,2-dioctadec-11-enoyl-sn-glycerol 3-phosphate -> 1-octadec-11-enoyl-sn-glycerol 3-phosphate + H+ + Octadecenoate (n-C18:1) in the periplasm. Phospholipase A2 (phosphatidate, n-C18:1) (periplasm), no gene assigned.
- 1-octadec-11-enoyl-sn-glycerol 3-phosphate + H2O -> Glycerol 3-phosphate + H+ + Octadecenoate (n-C18:1) in the periplasm. Lysophospholipase L1 (2-acylglycerophosphotidate, n-C18:1) (periplasm), encoded by WP_082175051.1.
- H2O + Phosphatidylglycerol (dioctadec-11-enoyl, n-C18:1) -> 2-Acyl-sn-glycero-3-phosphoglycerol (n-C18:1) + H+ + Octadecenoate (n-C18:1) in the periplasm. Phospholipase A1 (phosphatidylglycerol, n-C18:1) (periplasm), no gene assigned.
- H2O + Phosphatidylglycerophosphate (ditetradecanoyl, n-C14:0) -> Phosphatidylglycerol (ditetradecanoyl, n-C14:0) + Phosphate in the periplasm. Phosphatidylglycerol phosphate phosphatase (periplasm, n-C14:0), no gene assigned.
- H2O + Phosphatidylglycerophosphate (ditetradec-7-enoyl, n-C14:1) -> Phosphatidylglycerol (ditetradec-7-enoyl, n-C14:1) + Phosphate in the periplasm. Phosphatidylglycerol phosphate phosphatase (periplasm, n-C14:1), no gene assigned.
- H2O + Phosphatidylglycerophosphate (dihexadecanoyl, n-C16:0) -> Phosphatidylglycerol (dihexadecanoyl, n-C16:0) + Phosphate in the periplasm. Phosphatidylglycerol phosphate phosphatase (periplasm, n-C16:0) (EC 3.1.3.27), no gene assigned.
- H2O + Phosphatidylglycerophosphate (dihexadec-9-enoyl, n-C16:1) -> Phosphatidylglycerol (dihexadec-9-enoyl, n-C16:1) + Phosphate in the periplasm. Phosphatidylglycerol phosphate phosphatase (periplasm, n-C16:1) (EC 3.1.3.27), no gene assigned.
- H2O + Phosphatidylglycerophosphate (dioctadecanoyl, n-C18:0) -> Phosphatidylglycerol (dioctadecanoyl, n-C18:0) + Phosphate in the periplasm. Phosphatidylglycerol phosphate phosphatase (periplasm, n-C18:0) (EC 3.1.3.27), no gene assigned.
- H2O + Phosphatidylglycerophosphate (dioctadec-11-enoyl, n-C18:1) -> Phosphatidylglycerol (dioctadec-11-enoyl, n-C18:1) + Phosphate in the periplasm. Phosphatidylglycerol phosphate phosphatase (periplasm, n-C18:1) (EC 3.1.3.27), no gene assigned.
- H2O + Phosphatidylethanolamine (didodecanoyl, n-C12:0) -> 2-Acyl-sn-glycero-3-phosphoethanolamine (n-C12:0) + Dodecanoate (n-C12:0) + H+ in the periplasm. Phospholipase A1 (phosphatidylethanolamine, n-C12:0) (periplasm), no gene assigned.
- H2O + Phosphatidylethanolamine (ditetradecanoyl, n-C14:0) -> 2-Acyl-sn-glycero-3-phosphoethanolamine (n-C14:0) + H+ + Tetradecanoate (n-C14:0) in the periplasm. Phospholipase A1 (phosphatidylethanolamine, n-C14:0) (periplasm), no gene assigned.
- H2O + Phosphatidylethanolamine (ditetradec-7-enoyl, n-C14:1) -> 2-Acyl-sn-glycero-3-phosphoethanolamine (n-C14:1) + H+ + Tetradecenoate (n-C14:1) in the periplasm. Phospholipase A1 (phosphatidylethanolamine, n-C14:1) (periplasm), no gene assigned.
- H2O + Phosphatidylethanolamine (dihexadecanoyl, n-C16:0) -> 2-Acyl-sn-glycero-3-phosphoethanolamine (n-C16:0) + H+ + Hexadecanoate (n-C16:0) in the periplasm. Phospholipase A1 (phosphatidylethanolamine, n-C16:0) (periplasm) (EC 3.1.1.32), no gene assigned.
- H2O + Phosphatidylethanolamine (dihexadec-9enoyl, n-C16:1) -> 2-Acyl-sn-glycero-3-phosphoethanolamine (n-C16:1) + H+ + Hexadecenoate (n-C16:1) in the periplasm. Phospholipase A1 (phosphatidylethanolamine, n-C16:1) (periplasm), no gene assigned.
- H2O + Phosphatidylethanolamine (dioctadec-11-enoyl, n-C18:1) -> 2-Acyl-sn-glycero-3-phosphoethanolamine (n-C18:1) + H+ + Octadecenoate (n-C18:1) in the periplasm. Phospholipase A1 (phosphatidylethanolamine, n-C18:1) (periplasm), no gene assigned.
- H2O + Phosphatidylethanolamine (dioctadecanoyl, n-C18:0) -> 1-Acyl-sn-glycero-3-phosphoethanolamine (n-C18:0) + H+ + Octadecanoate (n-C18:0) in the periplasm. Phospholipase A2 (phosphatidylethanolamine, n-C18:0) (periplasm), no gene assigned.
- 1-Acyl-sn-glycero-3-phosphoethanolamine (n-C18:0) + H2O -> Sn-Glycero-3-phosphoethanolamine + H+ + Octadecanoate (n-C18:0) in the periplasm. Lysophospholipase L1 (2-acylglycerophosphoethanolamine, n-C18:0) (periplasm), encoded by WP_082175051.1.